Entner-Doudoroff pathway in Thalassotalea piscium

Class: Carbohydrate metabolism. Proteins placed by automatic annotation (unreviewed entries).

Member: phosphogluconate dehydratase (EC 4.2.1.12). Genes: edd (HNQ55_000794, A0A7X0NF43)
  6-phospho-D-gluconate = 2-dehydro-3-deoxy-6-phospho-D-gluconate + H2O [RHEA:17277]
